ketogenesis in Heterosigma akashiwo
Subsystem of 16bestgem Heterosigma akashiwo, a genome-scale metabolic model of Heterosigma akashiwo. It holds 4 reactions and 20 genes.

1. (R)-3-Hydroxybutanoate:NAD+ oxidoreductase (3-HYDROXYBUTYRATE-DEHYDROGENASE-RXN)
   NAD+ + (R)-3-hydroxybutanoate <-> acetoacetate + NADH + H+  (cytosol)
   Genes: (H_akashiwo_Contig1446_7_1 and H_akashiwo_Contig1060_2_1 and H_akashiwo_Contig694_7_1) or (H_akashiwo_Contig91_28_1)

2. acetyl-CoA C-acetyltransferase (ACETYL-COA-ACETYLTRANSFER-RXN)
   2 acetyl-CoA <-> acetoacetyl-CoA + CoA  (cytosol)
   Genes: (H_akashiwo_Contig162_19_1) or (H_akashiwo_Contig1429_4_1 and H_akashiwo_Contig1429_3_1) or (H_akashiwo_Contig3050_1_1) or (H_akashiwo_Contig134_2_1 and H_akashiwo_Contig1509_2_2) or (H_akashiwo_Contig199_9_1 and H_akashiwo_Contig134_11_1) or (H_akashiwo_Contig844_1_1 and H_akashiwo_Contig1429_4_1 and H_akashiwo_Contig1429_3_1) or (H_akashiwo_Contig9_91_1 and H_akashiwo_Contig1436_4_1) or (H_akashiwo_Contig1509_2_1) or (H_akashiwo_Contig1599_4_1 and H_akashiwo_Contig1550_3_1)

3. (S)-3-Hydroxy-3-methylglutaryl-CoA acetoacetyl-CoA-lyase (HYDROXYMETHYLGLUTARYL-COA-SYNTHASE-RXN)
   acetoacetyl-CoA + H2O + acetyl-CoA <-> H+ + CoA + (S)-3-hydroxy-3-methylglutaryl-CoA  (cytosol)
   Genes: H_akashiwo_Contig452_17_1

4. (S)-3-Hydroxy-3-methylglutaryl-CoA acetoacetate-lyase (HYDROXYMETHYLGLUTARYL-COA-LYASE-RXN)
   (S)-3-hydroxy-3-methylglutaryl-CoA -> acetoacetate + acetyl-CoA  (cytosol)
   Genes: H_akashiwo_Contig258_24_1

Genes: H_akashiwo_Contig1446_7_1, H_akashiwo_Contig1060_2_1, H_akashiwo_Contig694_7_1, H_akashiwo_Contig91_28_1, H_akashiwo_Contig162_19_1, H_akashiwo_Contig1429_4_1, H_akashiwo_Contig1429_3_1, H_akashiwo_Contig3050_1_1, H_akashiwo_Contig134_2_1, H_akashiwo_Contig1509_2_2, H_akashiwo_Contig199_9_1, H_akashiwo_Contig134_11_1, H_akashiwo_Contig844_1_1, H_akashiwo_Contig9_91_1, H_akashiwo_Contig1436_4_1, H_akashiwo_Contig1509_2_1, H_akashiwo_Contig1599_4_1, H_akashiwo_Contig1550_3_1, H_akashiwo_Contig258_24_1, H_akashiwo_Contig452_17_1